A KEGG organism pathway
Organism: Brevundimonas vitis (Prokaryotes > Bacteria > Alphaproteobacteria > Brevundimonas)
Genes are placed on KEGG's reference pathway by orthology. The organism may not use every step.

## Reaction sequence 1
1) Pyruvate => (S)-2-Acetolactate. (S)-2-Acetolactate + CO2 <=> 2 Pyruvate (R00226, EC 2.2.1.6). Catalysed by acetolactate synthase I/II/III large subunit: JIP62_07865, JIP62_13980; acetolactate synthase I/III small subunit: JIP62_13975.
2) (S)-2-Acetolactate <=> 3-Hydroxy-3-methyl-2-oxobutanoic acid (R05071, EC 1.1.1.86). Catalysed by ketol-acid reductoisomerase: ilvC (JIP62_03875), ilvC (JIP62_13985).
3) 3-Hydroxy-3-methyl-2-oxobutanoic acid <=> (R)-2,3-Dihydroxy-3-methylbutanoate. (R)-2,3-Dihydroxy-3-methylbutanoate + NADP+ <=> 3-Hydroxy-3-methyl-2-oxobutanoic acid + NADPH + H+ (R04440, EC 1.1.1.86). Catalysed by ketol-acid reductoisomerase: ilvC.
- Alternative to steps 2-3: (S)-2-Acetolactate => (R)-2,3-Dihydroxy-3-methylbutanoate. (R)-2,3-Dihydroxy-3-methylbutanoate + NADP+ <=> (S)-2-Acetolactate + NADPH + H+ (R04439, EC 1.1.1.86). Catalysed by ketol-acid reductoisomerase: ilvC.
4) (R)-2,3-Dihydroxy-3-methylbutanoate => 3-Methyl-2-oxobutanoic acid. (R)-2,3-Dihydroxy-3-methylbutanoate <=> 3-Methyl-2-oxobutanoic acid + H2O (R04441, EC 4.2.1.9). Catalysed by dihydroxy-acid dehydratase: JIP62_13990.
5) 3-Methyl-2-oxobutanoic acid => L-Valine. L-Valine + 2-Oxoglutarate <=> 3-Methyl-2-oxobutanoic acid + L-Glutamate (R01214, EC 2.6.1.42). Catalysed by branched-chain amino acid aminotransferase: JIP62_03275, JIP62_13965.
6) New starting compound: 2-Oxobutanoate => (S)-2-Aceto-2-hydroxybutanoate. Pyruvate + 2-Oxobutanoate <=> (S)-2-Aceto-2-hydroxybutanoate + CO2 (R08648, EC 2.2.1.6). Catalysed by acetolactate synthase I/II/III large subunit: JIP62_07865, JIP62_13980; acetolactate synthase I/III small subunit: JIP62_13975.
7) (S)-2-Aceto-2-hydroxybutanoate <=> (R)-3-Hydroxy-3-methyl-2-oxopentanoate (R05069, EC 1.1.1.86). Catalysed by ketol-acid reductoisomerase: ilvC.
8) (R)-3-Hydroxy-3-methyl-2-oxopentanoate <=> (R)-2,3-Dihydroxy-3-methylpentanoate. (R)-2,3-Dihydroxy-3-methylpentanoate + NADP+ <=> (R)-3-Hydroxy-3-methyl-2-oxopentanoate + NADPH + H+ (R05068, EC 1.1.1.86). Catalysed by ketol-acid reductoisomerase: ilvC.
9) (R)-2,3-Dihydroxy-3-methylpentanoate => (S)-3-Methyl-2-oxopentanoic acid. (R)-2,3-Dihydroxy-3-methylpentanoate <=> (S)-3-Methyl-2-oxopentanoic acid + H2O (R05070, EC 4.2.1.9). Catalysed by dihydroxy-acid dehydratase: JIP62_13990.
10) (S)-3-Methyl-2-oxopentanoic acid => L-Isoleucine. L-Isoleucine + 2-Oxoglutarate <=> (S)-3-Methyl-2-oxopentanoic acid + L-Glutamate (R02199, EC 2.6.1.42). Catalysed by branched-chain amino acid aminotransferase: JIP62_03275, JIP62_13965.

## Reaction sequence 2
1) 3-Methyl-2-oxobutanoic acid + Acetyl-CoA => alpha-Isopropylmalate. alpha-Isopropylmalate + CoA <=> Acetyl-CoA + 3-Methyl-2-oxobutanoic acid + H2O (R01213, EC 2.3.3.13). Catalysed by 2-isopropylmalate synthase: JIP62_13970.
2) alpha-Isopropylmalate <=> (2R,3S)-3-Isopropylmalate. alpha-Isopropylmalate <=> 2-Isopropylmaleate + H2O (R03968, EC 4.2.1.33). Catalysed by 3-isopropylmalate/(R)-2-methylmalate dehydratase large subunit: leuC (JIP62_13960); 3-isopropylmalate/(R)-2-methylmalate dehydratase small subunit: leuD (JIP62_13955). Then: (2R,3S)-3-Isopropylmalate <=> 2-Isopropylmaleate + H2O (R04001, EC 4.2.1.33). Catalysed by 3-isopropylmalate/(R)-2-methylmalate dehydratase large subunit: leuC; 3-isopropylmalate/(R)-2-methylmalate dehydratase small subunit: leuD.
3) (2R,3S)-3-Isopropylmalate => 4-Methyl-2-oxopentanoate. (2R,3S)-3-Isopropylmalate + NAD+ <=> (2S)-2-Isopropyl-3-oxosuccinate + NADH + H+ (R04426, EC 1.1.1.85). Catalysed by 3-isopropylmalate dehydrogenase: leuB (JIP62_13950). Then: 4-Methyl-2-oxopentanoate + CO2 <=> (2S)-2-Isopropyl-3-oxosuccinate (R01652). Non-enzymatic.

## Reaction sequence 3 (genes listed for only part of it)
1) Pyruvate => (R)-2-Methylmalate. Reaction R07399. No gene is listed for this step.
2) (R)-2-Methylmalate => 2-Methylmaleate. (R)-2-Methylmalate <=> 2-Methylmaleate + H2O (R03896, EC 4.2.1.35). Catalysed by 3-isopropylmalate/(R)-2-methylmalate dehydratase large subunit: leuC; 3-isopropylmalate/(R)-2-methylmalate dehydratase small subunit: leuD.
3) 2-Methylmaleate => D-erythro-3-Methylmalate. 2-Methylmaleate + H2O <=> D-erythro-3-Methylmalate (R03898, EC 4.2.1.35). Catalysed by 3-isopropylmalate/(R)-2-methylmalate dehydratase large subunit: leuC; 3-isopropylmalate/(R)-2-methylmalate dehydratase small subunit: leuD.
4) D-erythro-3-Methylmalate => 2-Oxobutanoate. 2-Oxobutanoate + CO2 + NADH + H+ <=> D-erythro-3-Methylmalate + NAD+ (R00994, EC 1.1.1.85). Catalysed by 3-isopropylmalate dehydrogenase: leuB.

## Further reactions
- L-Threonine => 2-Oxobutanoate. L-Threonine <=> 2-Oxobutanoate + Ammonia (R00996, EC 4.3.1.19). Catalysed by threonine dehydratase: JIP62_08915, JIP62_11990.
- 3-Methyl-2-oxobutanoic acid => L-Valine. L-Valine + H2O + NAD+ <=> 3-Methyl-2-oxobutanoic acid + Ammonia + NADH + H+ (R01434, EC 1.4.1.9). Catalysed by leucine dehydrogenase: JIP62_13390.
- (S)-3-Methyl-2-oxopentanoic acid => L-Isoleucine. L-Isoleucine + NAD+ + H2O <=> (S)-3-Methyl-2-oxopentanoic acid + Ammonia + NADH + H+ (R02196, EC 1.4.1.9). Catalysed by leucine dehydrogenase: JIP62_13390.
- L-Leucine <=> 4-Methyl-2-oxopentanoate. L-Leucine + H2O + NAD+ <=> 4-Methyl-2-oxopentanoate + Ammonia + NADH + H+ (R01088, EC 1.4.1.9). Catalysed by leucine dehydrogenase: JIP62_13390.
- L-Leucine <=> 4-Methyl-2-oxopentanoate. L-Leucine + 2-Oxoglutarate <=> 4-Methyl-2-oxopentanoate + L-Glutamate (R01090, EC 2.6.1.42). Catalysed by branched-chain amino acid aminotransferase: JIP62_03275, JIP62_13965.

This pathway is Valine, leucine and isoleucine biosynthesis - Brevundimonas vitis.
KEGG pathway bvit00290
Class: Metabolism > Amino acid metabolism

## Modules complete in this genome
- Valine/isoleucine biosynthesis, pyruvate => valine / 2-oxobutanoate => isoleucine (M00019)
- Isoleucine biosynthesis, threonine => 2-oxobutanoate => isoleucine (M00570)
- Leucine biosynthesis, 2-oxoisovalerate => 2-oxoisocaproate (M00432)
